EMBL GEMs Mycobacterium interjectum type strain ATCC 51457: Exchange and demand reactions
Organism: Mycobacterium interjectum type strain ATCC 51457
132 reactions.

Boundary reactions, extracellular space, both ways: D-Glucose; H2O; Meso-2,6-Diaminoheptanedioate; 2-Dehydro-D-gluconate; H+; 2-Phosphoglycolate; L-Leucine; 3 Hydroxyphenylacetic acid; L-alanine-D-glutamate-meso-2,6-diaminoheptanedioate; L-Alanine; Chloride; L-alanine-D-glutamate-meso-2,6-diaminoheptanedioate-D-alanine; L-Arabinose; Acetaldehyde; Acetate; Choline; Phosphate; Acetyl-cystine-bimane; Ammonium; Acetamide; D-Alanyl-D-alanine; L-Asparagine; D-Alanine; Glycine; L-Serine; L-Arginine; Cys-Gly; Maltose; N-Acetyl-D-glucosamine(anhydrous)N-Acetylmuramic acid; D Arabinose; Fe3+; L-Lysine; Ornithine; Potassium; L-Proline; Beta-Alanine; Methanol; Bimane; Butanesulfonate; Butanesulfonate; Butyrate (n-C4:0); Benzoate; Calcium; Cellulose (n=6 repeating units); Choline sulfate; Magnesium; Mn2+; Co2+; Zinc; Formate; Oxalate; CO2; Carbon monoxide; L-Carnitine; Cytosine; Cu2+; Cu+; Cyanate; O2; Cytidine; Decanoate (n-C10:0); Dodecanoate (n-C12:0); 2-Dehydro-3-deoxy-D-gluconate; D-Serine; D-Galacturonate; Hexadecenoate (n-C16:1); Octadecenoate (n-C18:1); Tetradecanoate (n-C14:0); Ethanolamine; Ethanesulfonate; Ethanesulfonate; Ethanol; H2; Fe2+; Enterochelin; Fe-enterobactin; Folate; D-Galactose; Reduced glutathione; D-Glucarate; D-Glucuronate; Beta-1,3/1,4-glucan (Barley, n=6, Glc beta1->3,4 Glc); Beta-1,3/1,4-glucan (Barley, n=4, Glc beta1->3,4 Glc); Glycine betaine; Glycerol; Guanine; Hydrogen sulfide; 3-hydroxycinnamic acid; Protoheme; Hexanesulfonate; 4-Hydroxyphenylacetate; 3-(3-hydroxy-phenyl)propionate; Hypoxanthine; Taurine; L-Isoleucine; Isethionic acid; Isethionate; Lactose; L-Lactate; Laminaribiose; Maltoheptaose; Undecaprenyl-diphospho-N-acetylmuramoyl-(N-acetylglucosamine)-L-ala-D-glu-meso-2,6-diaminopimeloyl-D-ala-D-ala; Undecaprenyl diphosphate; Methanesulfonate; Nitrite; Nitrate; Nitric oxide; Undecaprenyl diphosphate galactose-rhamnose-mannose-abequose-acetyl; Octanoate (n-C8:0); Phthiocerol dimycocerosate A (Mtb); Propionate (n-C3:0); Pyruvate; Sulfate; L-Valine; Spermidine; D-Ribose; D-Sorbitol; Shikimate; Sulfur; Sulfoacetate; Sulfoacetate; Toluene; Trehalose; Thiosulfate; Tetradecenoate (n-C14:1); Undecaprenyl phosphate; Xylotriose; D-Xylose; Xylobiose.

Boundary reactions, cytosol, leaves the system: 4-Hydroxy-benzyl alcohol; 5'-deoxyribose; Siroheme.